# Phosphatidylinositol signaling system - Kwoniella mangroviensis
KEGG pathway kmg04070
Organism: Kwoniella mangroviensis (Eukaryotes > Fungi > Basidiomycetes > Tremellomycetes)
Projected from a reference pathway through KEGG orthologs, so not all of it need apply to this organism.
Class: Environmental Information Processing > Signal transduction

Reactions:
* 1D-myo-Inositol 3-phosphate => myo-Inositol. 1D-myo-Inositol 3-phosphate + H2O <=> myo-Inositol + Orthophosphate (R01187, EC 3.1.3.25). Catalysed by myo-inositol-1(or 4)-monophosphatase: I203_102471 (30166401), I203_100525 (30166912).
* myo-Inositol + CDP-diacylglycerol => 1-Phosphatidyl-D-myo-inositol. CDP-diacylglycerol + myo-Inositol <=> CMP + 1-Phosphatidyl-D-myo-inositol (R01802, EC 2.7.8.11). Catalysed by CDP-diacylglycerol--inositol 3-phosphatidyltransferase: I203_106290 (30164576).
* 1-Phosphatidyl-D-myo-inositol => 1,2-Diacyl-sn-glycerol + Inositol 1-phosphate. 1-Phosphatidyl-D-myo-inositol + H2O <=> Inositol 1-phosphate + 1,2-Diacyl-sn-glycerol (R03332, EC 3.1.4.11). Catalysed by phosphatidylinositol phospholipase C, delta: I203_106487 (30166830).
* Inositol 1-phosphate => myo-Inositol. Inositol 1-phosphate + H2O <=> myo-Inositol + Orthophosphate (R01185, EC 3.1.3.25). Catalysed by myo-inositol-1(or 4)-monophosphatase: I203_102471, I203_100525.
* Phosphatidate => CDP-diacylglycerol. CTP + Phosphatidate <=> Diphosphate + CDP-diacylglycerol (R01799, EC 2.7.7.41). Catalysed by phosphatidate cytidylyltransferase: I203_107420 (30161986).
* 1-Phosphatidyl-D-myo-inositol => 1-Phosphatidyl-1D-myo-inositol 4-phosphate. ATP + 1-Phosphatidyl-D-myo-inositol <=> ADP + 1-Phosphatidyl-1D-myo-inositol 4-phosphate (R03361, EC 2.7.1.67). Catalysed by phosphatidylinositol 4-kinase A: I203_103405 (30165925); phosphatidylinositol 4-kinase B: I203_105012 (30159857).
* 1-Phosphatidyl-1D-myo-inositol 4-phosphate => 1-Phosphatidyl-D-myo-inositol 4,5-bisphosphate. ATP + 1-Phosphatidyl-1D-myo-inositol 4-phosphate <=> ADP + 1-Phosphatidyl-D-myo-inositol 4,5-bisphosphate (R03469, EC 2.7.1.68). Catalysed by 1-phosphatidylinositol-4-phosphate 5-kinase: I203_105633 (30161260).
* 1-Phosphatidyl-D-myo-inositol 4,5-bisphosphate => D-myo-Inositol 1,4,5-trisphosphate + 1,2-Diacyl-sn-glycerol. 1-Phosphatidyl-D-myo-inositol 4,5-bisphosphate + H2O <=> D-myo-Inositol 1,4,5-trisphosphate + 1,2-Diacyl-sn-glycerol (R03435, EC 3.1.4.11). Catalysed by phosphatidylinositol phospholipase C, delta: I203_106487.
* myo-Inositol 4-phosphate => myo-Inositol. myo-Inositol 4-phosphate + H2O <=> myo-Inositol + Orthophosphate (R01186, EC 3.1.3.25). Catalysed by myo-inositol-1(or 4)-monophosphatase: I203_102471, I203_100525.
* 1D-myo-Inositol 1,3,4,6-tetrakisphosphate => 1D-myo-Inositol 1,3,4,5,6-pentakisphosphate. ATP + 1D-myo-Inositol 1,3,4,6-tetrakisphosphate <=> ADP + 1D-myo-Inositol 1,3,4,5,6-pentakisphosphate (R03478, EC 2.7.1.140). Catalysed by inositol-polyphosphate multikinase: I203_105287 (30160919).
* Phytic acid => 1-Diphosinositol pentakisphosphate. ATP + Phytic acid <=> ADP + 1-Diphosinositol pentakisphosphate (R05799, EC 2.7.4.24). Catalysed by inositol-hexakisphosphate/diphosphoinositol-pentakisphosphate 1-kinase: I203_104568 (30160300).
* 1-Diphosinositol pentakisphosphate => 1D-myo-Inositol 1,5-bis(diphosphate) 2,3,4,6-tetrakisphosphate. ATP + 1-Diphosinositol pentakisphosphate <=> ADP + 1D-myo-Inositol 1,5-bis(diphosphate) 2,3,4,6-tetrakisphosphate (R10548, EC 2.7.4.21). Catalysed by inositol-hexakisphosphate 5-kinase: I203_108587 (30167823).
* Phytic acid => 5-PP-InsP5. ATP + Phytic acid <=> ADP + 5-PP-InsP5 (R09087, EC 2.7.4.21). Catalysed by inositol-hexakisphosphate 5-kinase: I203_108587.
* 5-PP-InsP5 => 1D-myo-Inositol 1,5-bis(diphosphate) 2,3,4,6-tetrakisphosphate. ATP + 5-PP-InsP5 <=> ADP + 1D-myo-Inositol 1,5-bis(diphosphate) 2,3,4,6-tetrakisphosphate (R08964, EC 2.7.4.24). Catalysed by inositol-hexakisphosphate/diphosphoinositol-pentakisphosphate 1-kinase: I203_104568.
* 1D-myo-Inositol 1,3,4,5-tetrakisphosphate => 1D-myo-Inositol 1,3,4,5,6-pentakisphosphate. ATP + 1D-myo-Inositol 1,3,4,5-tetrakisphosphate <=> ADP + 1D-myo-Inositol 1,3,4,5,6-pentakisphosphate (R10953, EC 2.7.1.151). Catalysed by inositol-polyphosphate multikinase: I203_105287.
* D-myo-Inositol 1,4,5-trisphosphate => 1D-myo-Inositol 1,4,5,6-tetrakisphosphate. ATP + D-myo-Inositol 1,4,5-trisphosphate <=> ADP + 1D-myo-Inositol 1,4,5,6-tetrakisphosphate (R05800, EC 2.7.1.151). Catalysed by inositol-polyphosphate multikinase: I203_105287.
* 1D-myo-Inositol 1,4,5,6-tetrakisphosphate => 1D-myo-Inositol 1,3,4,5,6-pentakisphosphate. ATP + 1D-myo-Inositol 1,4,5,6-tetrakisphosphate <=> ADP + 1D-myo-Inositol 1,3,4,5,6-pentakisphosphate (R05801, EC 2.7.1.151). Catalysed by inositol-polyphosphate multikinase: I203_105287.
* 1-Phosphatidyl-D-myo-inositol 4,5-bisphosphate => 1-Phosphatidyl-1D-myo-inositol 4-phosphate. 1-Phosphatidyl-D-myo-inositol 4,5-bisphosphate + H2O <=> 1-Phosphatidyl-1D-myo-inositol 4-phosphate + Orthophosphate (R04404, EC 3.1.3.36). Catalysed by inositol polyphosphate 5-phosphatase INPP5B/F: I203_105848 (30161472); synaptojanin: I203_101381 (30162831).
* 1-Phosphatidyl-1D-myo-inositol 3-phosphate => 1-Phosphatidyl-D-myo-inositol. 1-Phosphatidyl-1D-myo-inositol 3-phosphate + H2O <=> 1-Phosphatidyl-D-myo-inositol + Orthophosphate (R03363, EC 3.1.3.67). Catalysed by phosphatidylinositol-3,4,5-trisphosphate 3-phosphatase and dual-specificity protein phosphatase PTEN: I203_107008 (30161568).
* 1-Phosphatidyl-D-myo-inositol => 1-Phosphatidyl-1D-myo-inositol 3-phosphate. ATP + 1-Phosphatidyl-D-myo-inositol <=> ADP + 1-Phosphatidyl-1D-myo-inositol 3-phosphate (R03362, EC 2.7.1.137). Catalysed by phosphatidylinositol 3-kinase: I203_108191 (30164898).
* 1-Phosphatidyl-1D-myo-inositol 3-phosphate => 1-Phosphatidyl-1D-myo-inositol 3,5-bisphosphate. ATP + 1-Phosphatidyl-1D-myo-inositol 3-phosphate <=> ADP + 1-Phosphatidyl-1D-myo-inositol 3,5-bisphosphate (R05802, EC 2.7.1.150). Catalysed by 1-phosphatidylinositol-3-phosphate 5-kinase: I203_102221 (30163231), I203_106650 (30166665).
* 1-Phosphatidyl-1D-myo-inositol 3,5-bisphosphate => 1-Phosphatidyl-1D-myo-inositol 5-phosphate. 1-Phosphatidyl-1D-myo-inositol 3,5-bisphosphate + H2O <=> 1-Phosphatidyl-1D-myo-inositol 5-phosphate + Orthophosphate (R10928, EC 3.1.3.95). Catalysed by myotubularin-related protein 6/7/8: I203_105638 (30161265).
* Phosphatidylinositol-3,4,5-trisphosphate => 1-Phosphatidyl-D-myo-inositol 4,5-bisphosphate. Phosphatidylinositol-3,4,5-trisphosphate + H2O <=> 1-Phosphatidyl-D-myo-inositol 4,5-bisphosphate + Orthophosphate (R04513, EC 3.1.3.67). Catalysed by phosphatidylinositol-3,4,5-trisphosphate 3-phosphatase and dual-specificity protein phosphatase PTEN: I203_107008.
* Phosphatidylinositol-3,4,5-trisphosphate => 1-Phosphatidyl-1D-myo-inositol 3,4-bisphosphate. Phosphatidylinositol-3,4,5-trisphosphate + H2O <=> 1-Phosphatidyl-1D-myo-inositol 3,4-bisphosphate + Orthophosphate (R09827, EC 3.1.3.36). Catalysed by inositol polyphosphate 5-phosphatase INPP5B/F: I203_105848; synaptojanin: I203_101381.
* 1-Phosphatidyl-1D-myo-inositol 4-phosphate => 1,2-Diacyl-sn-glycerol + 1D-myo-Inositol 1,4-bisphosphate. 1-Phosphatidyl-1D-myo-inositol 4-phosphate + H2O <=> 1D-myo-Inositol 1,4-bisphosphate + 1,2-Diacyl-sn-glycerol (R10952, EC 3.1.4.11). Catalysed by phosphatidylinositol phospholipase C, delta: I203_106487.
* 1-Phosphatidyl-1D-myo-inositol 4-phosphate => 1-Phosphatidyl-D-myo-inositol. 1-Phosphatidyl-1D-myo-inositol 4-phosphate + H2O <=> 1-Phosphatidyl-D-myo-inositol + Orthophosphate (R11680, EC 3.1.3.-). Catalysed by phosphatidylinositol 4-phosphatase: I203_100221 (30165720).
* 1-Phosphatidyl-D-myo-inositol => 1-Phosphatidyl-1D-myo-inositol 5-phosphate. ATP + 1-Phosphatidyl-D-myo-inositol <=> ADP + 1-Phosphatidyl-1D-myo-inositol 5-phosphate (R10951, EC 2.7.1.150). Catalysed by 1-phosphatidylinositol-3-phosphate 5-kinase: I203_102221, I203_106650.

Other genes on the map:
* I203_101335 (30162786): calmodulin [K02183]
* I203_100758 (30166523): calmodulin [K02183]
* I203_106637 (30166678): classical protein kinase C alpha type [K02677; EC 2.7.11.13]
